Organism: Arabidopsis thaliana
Source: MapMan bin assignment (MapMan store resource 532)

Receptor protein (3):
GID1A GID1B GID1C

Transducer (5):
- GAI (GRAS family transcription factor family protein)
- RGA1 (GRAS family transcription factor family protein)
- RGL1 (RGA-like 1)
- RGL2 (RGA-like 2)
- RGL3 (RGA-like protein 3)

Substrate adaptor of regulatory SCF ubiquitin ligase (2):
- SLY1 (F-box family protein)
- SLY2 (F-box family protein)

MapMan bin: Phytohormone action > gibberellin > perception and signal transduction
Identifier: 11.6.2
Parent bin: Phytohormone action > gibberellin
Child terms with annotated genes: Phytohormone action > gibberellin > perception and signal transduction > receptor protein (GID1) (3); Phytohormone action > gibberellin > perception and signal transduction > signal transducer (DELLA) (5); Phytohormone action > gibberellin > perception and signal transduction > substrate adaptor of regulatory SCF ubiquitin ligase (SLY) (2)
